Osmoregulated periplasmic glucan (OPG) biosynthesis in Minwuia thermotolerans

Class: Glycan metabolism. Proteins placed by automatic annotation (unreviewed entries).

Other members. Genes: CVT23_17455 (A0A2M9FY04), CVT23_08120 (A0A2M9G3P5)
